EMBL GEMs Labrenzia suaedae DSM 22153: Murein Recycling
Organism: Labrenzia suaedae DSM 22153
29 reactions and 23 genes.
The model file names no subsystems; reactions are grouped by the subsystem or pathway that their identifiers have in BiGG, VMH, KEGG or MetaCyc, so a group may be only a fragment of its pathway.

- H2O + Two disacharide linked murein units, pentapeptide crosslinked tetrapeptide (A2pm->D-ala) (middle of chain) => Two linked disacharide pentapeptide and tetrapeptide murein units (uncrosslinked, middle of chain) in the periplasm. Murein D,D-endopeptidase (murein5px4p) (periplasm), encoded by WP_073008032.1.
- H2O + Three disacharide linked murein units (tetrapeptide crosslinked tetrapeptide (A2pm->D-ala) & tetrapeptide corsslinked tetrapeptide (A2pm->D-ala)) (middle of chain) => Three disacharide linked murein units (tetrapeptide crosslinked tetrapeptide (A2pm->D-ala), one uncrosslinked tetrapaptide) (middle of chain) in the periplasm. Murein D,D-endopeptidase (murein4px4px4p) (periplasm), encoded by WP_073008032.1.
- Three disacharide linked murein units (tetrapeptide crosslinked tetrapeptide (A2pm->D-ala), one uncrosslinked tetrapaptide) (middle of chain) => N-Acetyl-D-glucosamine(anhydrous)N-Acetylmuramyl-tetrapeptide + Two disacharide linked murein units, tetrapeptide corsslinked tetrapeptide (A2pm->D-ala) (middle of chain) in the periplasm. Murein lytic transglycosylase (murein4px4p4p) (periplasm), encoded by WP_073014870.1 or WP_073015575.1 or WP_084081920.1 or WP_084081987.1.
- N-Acetyl-D-glucosamine(anhydrous)N-Acetylmuramyl-tetrapeptide + H2O => L-alanine-D-glutamate-meso-2,6-diaminoheptanedioate-D-alanine + N-Acetyl-D-glucosamine(anhydrous)N-Acetylmuramic acid in the periplasm. N-Acetyl-D-glucosamine(anhydrous)N-Acetylmuramyl-tetrapeptide amidase (periplasm), encoded by WP_084081851.1.
- ATP [cytosol] + H2O [cytosol] + L-alanine-D-glutamate-meso-2,6-diaminoheptanedioate-D-alanine [periplasm] => L-alanine-D-glutamate-meso-2,6-diaminoheptanedioate-D-alanine [cytosol] + ADP [cytosol] + H+ [cytosol] + Phosphate [cytosol]. Tetrapeptide (LalaDgluMdapDala) transport via ABC system (periplasm), encoded by (WP_073007802.1 and WP_073009232.1 and WP_073009235.1 and WP_073009237.1 and WP_073014121.1) or (WP_073007802.1 and WP_073009232.1 and WP_073009235.1 and WP_073009237.1 and WP_073015198.1).
- L-alanine-D-glutamate-meso-2,6-diaminoheptanedioate-D-alanine + H2O => L-alanine-D-glutamate-meso-2,6-diaminoheptanedioate + D-Alanine in the cytosol. Tetrapeptide L,D-carboxypeptidase, no gene assigned.
- L-alanine-D-glutamate-meso-2,6-diaminoheptanedioate + H2O => Meso-2,6-Diaminoheptanedioate + L-alanine-D-glutamate in the cytosol. L-alanyl-gamma-D-glutamyl-meso-diaminopimelate hydrolase, no gene assigned.
- L-alanine-D-glutamate <=> L-alanine-L-glutamate in the cytosol. L-alanyl-gamma-glutamate epimerase (EC 5.1.1.20), encoded by WP_073012380.1.
- L-alanine-L-glutamate + H2O => L-Alanine + L-Glutamate in the cytosol. L-alanyl-gamma-L-glutamate peptidase (EC 3.4.13.18), no gene assigned.
- L-alanine-D-glutamate-meso-2,6-diaminoheptanedioate + ATP + UDP-N-acetylmuramate => ADP + H+ + Phosphate + UDP-N-acetylmuramoyl-L-alanyl-D-gamma-glutamyl-meso-2,6-diaminopimelate in the cytosol. UDP-N-acetylmuramate:L-alanyl-gamma-D-glutamyl-meso-diaminopimelate ligase, no gene assigned.
- N-Acetyl-D-glucosamine(anhydrous)N-Acetylmuramyl-tetrapeptide [periplasm] + H+ [periplasm] => N-Acetyl-D-glucosamine(anhydrous)N-Acetylmuramyl-tetrapeptide [cytosol] + H+ [cytosol]. GlcNAc-anhMurNAc tetrapeptide transport in via proton symport (periplasm), no gene assigned.
- N-Acetyl-D-glucosamine(anhydrous)N-Acetylmuramyl-tetrapeptide + H2O => L-alanine-D-glutamate-meso-2,6-diaminoheptanedioate-D-alanine + N-Acetyl-D-glucosamine(anhydrous)N-Acetylmuramic acid in the cytosol. N-Acetyl-D-glucosamine(anhydrous)N-Acetylmuramyl-tetrapeptide amidase, encoded by WP_073012732.1.
- N-Acetyl-D-glucosamine(anhydrous)N-Acetylmuramic acid + H2O => N-Acetyl-D-glucosamine + 1,6-anhydrous-N-Acetylmuramate in the cytosol. N-Acetyl-D-glucosamine(anhydrous)N-Acetylmuramyl beta -1,4-N-acetylglucosaminidase, encoded by WP_073014164.1.
- N-Acetyl-D-glucosamine + ATP => N-Acetyl-D-glucosamine 6-phosphate + ADP + H+ in the cytosol. N-acetylglucosamine kinase (EC 2.7.1.59), encoded by WP_073013307.1.
- 1,6-anhydrous-N-Acetylmuramate + ATP + H2O => N-acetylmuramate 6-phosphate + ADP + H+ in the cytosol. 1,6-anhydrous-N-Acetylmuramate kinase, encoded by WP_073008296.1.
- N-Acetyl-D-glucosamine(anhydrous)N-Acetylmuramyl-tetrapeptide + H2O => D-Alanine + N-Acetyl-D-glucosamine(anhydrous)N-Acetylmuramyl-tripeptide in the cytosol. N-Acetyl-D-glucosamine(anhydrous)N-Acetylmuramyl-tetrapeptide L,D-carboxypeptidase, no gene assigned.
- N-Acetyl-D-glucosamine(anhydrous)N-Acetylmuramyl-tripeptide + H2O => L-alanine-D-glutamate-meso-2,6-diaminoheptanedioate + N-Acetyl-D-glucosamine(anhydrous)N-Acetylmuramic acid in the cytosol. N-Acetyl-D-glucosamine(anhydrous)N-Acetylmuramyl-tripeptide amidase, encoded by WP_073012732.1.
- N-Acetyl-D-glucosamine(anhydrous)N-Acetylmuramyl-tripeptide + H2O => N-Acetyl-D-glucosamine + 1,6-anhydrous-N-Acetylmuramyl-tripeptide in the cytosol. N-Acetyl-D-glucosamine(anhydrous)N-Acetylmuramyl-tripeptide beta -1,4-N-acetylglucosaminidase, encoded by WP_073014164.1.
- 1,6-anhydrous-N-Acetylmuramyl-tripeptide + H2O => L-alanine-D-glutamate-meso-2,6-diaminoheptanedioate + 1,6-anhydrous-N-Acetylmuramate in the cytosol. Anhydrous-N-Acetylmuramyl-tripeptide amidase, encoded by WP_073012732.1.
- N-Acetyl-D-glucosamine(anhydrous)N-Acetylmuramyl-tetrapeptide + H2O => N-Acetyl-D-glucosamine + 1,6-anhydrous-N-Acetylmuramyl-tetrapeptide in the cytosol. N-Acetyl-D-glucosamine(anhydrous)N-Acetylmuramyl-tetrapeptide beta -1,4-N-acetylglucosaminidase, encoded by WP_073014164.1.
- 1,6-anhydrous-N-Acetylmuramyl-tetrapeptide + H2O => L-alanine-D-glutamate-meso-2,6-diaminoheptanedioate-D-alanine + 1,6-anhydrous-N-Acetylmuramate in the cytosol. Anhydrous-N-Acetylmuramyl-tetrapeptide amidase, encoded by WP_073012732.1.
- H2O + Two disacharide linked murein units, tetrapeptide corsslinked tetrapeptide (A2pm->D-ala) (middle of chain) => Two linked disacharide tetrapeptide murein units (uncrosslinked, middle of chain) in the periplasm. Murein D,D-endopeptidase (murein4px4p) (periplasm), encoded by WP_073008032.1.
- Two linked disacharide tetrapeptide murein units (uncrosslinked, middle of chain) => 2 N-Acetyl-D-glucosamine(anhydrous)N-Acetylmuramyl-tetrapeptide in the periplasm. Murein lytic transglycosylase (murein4p4p) (periplasm), encoded by WP_073014870.1 or WP_073015575.1 or WP_084081920.1 or WP_084081987.1.
- H2O + Two disacharide linked murein units, tripeptide crosslinked tripeptide (A2pm->A2pm) (middle of chain) => Two linked disacharide tripeptide murein units (uncrosslinked, middle of chain) in the periplasm. Murein L,D-endopeptidase (murein3px3p) (periplasm), encoded by WP_073007710.1 or WP_073008606.1 or WP_073010761.1 or WP_073011339.1 or WP_073014155.1 or WP_073014904.1.
- Two linked disacharide tripeptide murein units (uncrosslinked, middle of chain) => 2 N-Acetyl-D-glucosamine(anhydrous)N-Acetylmuramyl-tripeptide in the periplasm. Murein lytic transglycosylase (murein3p3p) (periplasm), encoded by WP_073014870.1 or WP_073015575.1 or WP_084081920.1 or WP_084081987.1.
- N-Acetyl-D-glucosamine(anhydrous)N-Acetylmuramyl-tripeptide + H2O => L-alanine-D-glutamate-meso-2,6-diaminoheptanedioate + N-Acetyl-D-glucosamine(anhydrous)N-Acetylmuramic acid in the periplasm. N-Acetyl-D-glucosamine(anhydrous)N-Acetylmuramyl-tripeptide amidase (periplasm), encoded by WP_084081851.1.
- ATP [cytosol] + H2O [cytosol] + L-alanine-D-glutamate-meso-2,6-diaminoheptanedioate [periplasm] => L-alanine-D-glutamate-meso-2,6-diaminoheptanedioate [cytosol] + ADP [cytosol] + H+ [cytosol] + Phosphate [cytosol]. Tripeptide (LalaDgluMdap) transport via ABC system (periplasm), encoded by (WP_073007802.1 and WP_073009232.1 and WP_073009235.1 and WP_073009237.1 and WP_073014121.1) or (WP_073007802.1 and WP_073009232.1 and WP_073009235.1 and WP_073009237.1 and WP_073015198.1).
- H2O + Two disacharide linked murein units, pentapeptide corsslinked tripeptide (A2pm->A2pm) (middle of chain) => Two linked disacharide pentapeptide and tripeptide murein units (uncrosslinked, middle of chain) in the periplasm. Murein L,D-endopeptidase (murein5px3p) (periplasm), encoded by WP_073007710.1 or WP_073008606.1 or WP_073010761.1 or WP_073011339.1 or WP_073014155.1 or WP_073014904.1.
- Two linked disacharide tetrapeptide and tripeptide murein units (uncrosslinked, middle of chain) => N-Acetyl-D-glucosamine(anhydrous)N-Acetylmuramyl-tripeptide + N-Acetyl-D-glucosamine(anhydrous)N-Acetylmuramyl-tetrapeptide in the periplasm. Murein lytic transglycosylase (murein4p3p) (periplasm), encoded by WP_073014870.1 or WP_073015575.1 or WP_084081920.1 or WP_084081987.1.

Genes: WP_073007802.1, WP_073009232.1, WP_073009235.1, WP_073009237.1, WP_073014121.1, WP_073015198.1, WP_073013307.1, WP_073012732.1, WP_084081851.1, WP_073014164.1, WP_073012380.1, WP_073008296.1, WP_073008032.1, WP_073007710.1, WP_073008606.1, WP_073010761.1, WP_073011339.1, WP_073014155.1, WP_073014904.1, WP_073014870.1, WP_073015575.1, WP_084081920.1, WP_084081987.1